Organism: Medicago truncatula
Source: MapMan bin assignment (PLAZA 5.0)

Genes assigned to this bin (2):
- Medtr2g105210
- Medtr8g099835

MapMan bin: RNA processing > RNA modification > N6-threonylcarbamoylation > KEOPS/EKC threonylcarbamoyl-AMP synthase complex > component CGI121
Identifier: 16.5.2.2.3
Parent bin: RNA processing > RNA modification > N6-threonylcarbamoylation > KEOPS/EKC threonylcarbamoyl-AMP synthase complex
